One subsystem of AGORA2 Escherichia coli 536A, a genome-scale metabolic model of Escherichia coli 536A, version 2.01: 16 reactions and 17 genes.

1. arabinose-5-phosphate isomerase, EC 5.3.1.13
   D-ribulose 5-phosphate(2-) <=> D-Arabinose 5-phosphate  (cytosol)
   Genes: Escherichia_coli_536A__.RAST.CDS.401 or Escherichia_coli_536A__.RAST.CDS.1363

2. altronate hydrolase, EC 4.2.1.7
   D-Altronate => 2-Dehydro-3-deoxy-D-gluconate + H2O  (cytosol)
   Genes: Escherichia_coli_536A__.RAST.CDS.3577

3. 2-dehydro-3-deoxygluconokinase, EC 2.7.1.178, 2.7.1.45
   2-Dehydro-3-deoxy-D-gluconate + ATP => 2-Dehydro-3-deoxy-D-gluconate 6-phosphate + ADP + H+  (cytosol)
   Genes: Escherichia_coli_536A__.RAST.CDS.1010

4. L-arabinose isomerase, EC 5.3.1.4
   L-arabinose <=> L-Ribulose  (cytosol)
   Genes: Escherichia_coli_536A__.RAST.CDS.624

5. glucuronate isomerase (D-glucuronate), EC 5.3.1.12
   D-glucuronate <=> D-Fructuronate  (cytosol)
   Genes: Escherichia_coli_536A__.RAST.CDS.3576

6. Mannonate oxidoreductase, EC 1.1.1.57
   D-Mannonate + NAD+ <=> D-Fructuronate + H+ + NADH  (cytosol)
   Genes: Escherichia_coli_536A__.RAST.CDS.3895 or Escherichia_coli_536A__.RAST.CDS.3343

7. glucuronate isomerase (D-galacturonate), EC 5.3.1.12
   D-Galacturonate <=> D-Tagaturonate  (cytosol)
   Genes: Escherichia_coli_536A__.RAST.CDS.3576

8. tagaturonate reductase, EC 1.1.1.58
   D-Altronate + NAD+ <=> H+ + NADH + D-Tagaturonate  (cytosol)
   Genes: Escherichia_coli_536A__.RAST.CDS.3916

9. 3-keto-L-gulonate 6-phosphate decarboxylase, EC 4.1.1.85
   3-keto-L-gulonate-6-phosphate + H+ => CO2 + L-Xylulose 5-phosphate  (cytosol)
   Genes: Escherichia_coli_536A__.RAST.CDS.1725

10. L-ribulose-5-phosphate 3-epimerase, EC 5.1.3.22, 5.-.-.-
   L-Ribulose 5-phosphate <=> L-Xylulose 5-phosphate  (cytosol)
   Genes: 562.374.2676_37.peg or 562.374.4948_38.peg

11. D-mannonate hydrolyase, EC 4.2.1.8
   D-Mannonate => 2-Dehydro-3-deoxy-D-gluconate + H2O  (cytosol)
   Genes: Escherichia_coli_536A__.RAST.CDS.3342

12. L-ribulose-phosphate 4-epimerase, EC 5.1.3.4
   L-Ribulose 5-phosphate <=> D-xylulose 5-phosphate(2-)  (cytosol)
   Genes: Escherichia_coli_536A__.RAST.CDS.625

13. Rhamnulokinase, EC 2.7.1.5
   ATP + L-xylulose <=> ADP + H+ + L-Xylulose 1-phosphate  (cytosol)
   Genes: Escherichia_coli_536A__.RAST.CDS.148

14. xylose isomerase, EC 5.3.1.5
   aldehydo-D-xylose <=> D-xylulose  (cytosol)
   Genes: Escherichia_coli_536A__.RAST.CDS.4269

15. 3-Dehydro-L-gulonate:NAD+ 2-oxidoreductase, EC 1.1.1.130
   3-dehydro-L-gulonate + NADP+ <=> (4R,5S)-4,5,6-trihydroxy-2,3-dioxohexanoate + H+ + NADPH  (cytosol)
   Genes: Escherichia_coli_536A__.RAST.CDS.4259

16. 2,3 dioxo-L-gulonate reductase, EC 1.1.1.-
   (4R,5S)-4,5,6-trihydroxy-2,3-dioxohexanoate + H+ + NADH => 3-dehydro-L-gulonate + NAD+  (cytosol)
   Genes: Escherichia_coli_536A__.RAST.CDS.4259

Subsystem: Pentose and glucuronate interconversions